Organism: Rosa chinensis

Inferred computationally, by protein orthology, from the curated rice pathway; names of forms and residue numbers follow that pathway's proteins.

Steps:

Step 1. 2-hydroxyformononetin+NADPH->(-)-vestitone+NADP+
Reaction: 2-hydroxyformononetin + NADPH + H+ => (-)-vestitone + NADP+
Location: cytosol
Catalysed by: Homologues of isoflavone reductase homolog IRL (LOC_OS01G01650.1), 2'-hydroxyisoflavone reductase activity (EC 1.3.1.45)
Where:
  Homologues of isoflavone reductase homolog IRL (LOC_OS01G01650.1) = any of LOC112168914, LOC112169908, LOC112171731, LOC112168748, RchiOBHm_Chr6g0301301

Members (5): LOC112168748, LOC112168914, LOC112169908, LOC112171731, RchiOBHm_Chr6g0301301

These steps make up the pathway: Medicarpin biosynthesis
Plant Reactome R-RCH-1119453; GO: flavonoid phytoalexin biosynthetic process (GO:0009716)

Parent pathway: Secondary metabolism